MapMan bin: Protein homeostasis > protein quality control > mitochondrial Hsp70 chaperone system > nucleotide exchange factor (MGE)
Species: Sorghum bicolor
Database: MapMan bin assignment (PLAZA 5.0)
Identifier: 19.1.3.3
Parent bin: Protein homeostasis > protein quality control > mitochondrial Hsp70 chaperone system

Genes assigned to this bin (2):
- LOC8063493 (protein GrpE)
- LOC110437147 (protein GrpE-like)
